Organism: Sediminibacillus albus. Proteins placed by automatic annotation (unreviewed entries).

Sub-pathway: D-glyceraldehyde 3-phosphate and glycerone phosphate from D-glucose
Step 2 of 4: glucose-6-phosphate isomerase (EC 5.3.1.9). Genes: pgi (SAMN05216243_1924, A0A1G8Z211)
  alpha-D-glucose 6-phosphate = beta-D-fructose 6-phosphate [RHEA:11816]
Step 3 of 4: 6-phosphofructokinase (EC 2.7.1.11). Genes: pfkA (SAMN05216243_3133, A0A1G9BVE0)
  beta-D-fructose 6-phosphate + ATP = beta-D-fructose 1,6-bisphosphate + ADP + H(+) [RHEA:16109]
Step 4 of 4: fructose-bisphosphate aldolase (EC 4.1.2.13). Genes: fda (SAMN05216243_0856, A0A1G8WKP7)
  beta-D-fructose 1,6-bisphosphate = D-glyceraldehyde 3-phosphate + dihydroxyacetone phosphate [RHEA:14729]

Sub-pathway: D-glyceraldehyde 3-phosphate from glycerone phosphate
Step 1 of 1: triose-phosphate isomerase (EC 5.3.1.1). Genes: tpiA (SAMN05216243_1801, A0A1G8YSJ1)
  D-glyceraldehyde 3-phosphate = dihydroxyacetone phosphate [RHEA:18585]

Sub-pathway: pyruvate from D-glyceraldehyde 3-phosphate
Step 2 of 5: phosphoglycerate kinase (EC 2.7.2.3). Genes: pgk (SAMN05216243_1800, A0A1G8YS59)
  (2R)-3-phosphoglycerate + ATP = (2R)-3-phospho-glyceroyl phosphate + ADP [RHEA:14801]
Step 3 of 5: phosphoglycerate mutase (2,3-diphosphoglycerate-dependent) (EC 5.4.2.11); phosphoglycerate mutase (2,3-diphosphoglycerate-independent) (EC 5.4.2.12). Genes: gpmI (SAMN05216243_1802, A0A1G8YSA7)
  (2R)-2-phosphoglycerate = (2R)-3-phosphoglycerate [RHEA:15901]
Step 4 of 5: phosphopyruvate hydratase (EC 4.2.1.11). Genes: eno (SAMN05216243_1803, A0A1G8YUV5)
  (2R)-2-phosphoglycerate = phosphoenolpyruvate + H2O [RHEA:10164]
Step 5 of 5: pyruvate kinase (EC 2.7.1.40). Genes: SAMN05216243_3132 (A0A1G9BU37)
  pyruvate + ATP = phosphoenolpyruvate + ADP + H(+) [RHEA:18157]

Not placed at a step:
Other members. Genes: SAMN05216243_1496 (A0A1G8Y9U2)

Pathway: glycolysis (carbohydrate degradation) in Sediminibacillus albus.
